Organism: Lonicera japonica
Source: MapMan bin assignment (PLAZA 5.0)

Genes assigned to this bin (1):
- Lj7A661T48

MapMan bin: Protein biosynthesis > ribosome biogenesis > small ribosomal subunit (SSU) > SSU processome > pre-40S ribosomal subunit nuclear assembly > assembly factor (UTP11)
Identifier: 17.1.3.2.1.12
Parent bin: Protein biosynthesis > ribosome biogenesis > small ribosomal subunit (SSU) > SSU processome > pre-40S ribosomal subunit nuclear assembly
